Chromatin organisation > post-translational histone modification > histone methylation > lysine methylation > class-V histone methyltransferase (Suv)
Chenopodium quinoa, MapMan bin assignment (MapMan store resource 546)

Identifier: 12.3.1.1.6
Parent bin: Chromatin organisation > post-translational histone modification > histone methylation > lysine methylation

Genes assigned to this bin (8):
- aur62000625-ra
- aur62003214-ra
- aur62006978-ra
- aur62008036-ra
- aur62008788-ra
- aur62025454-ra
- aur62025455-ra
- aur62038440-ra
